Pentose and glucuronate interconversion in Bifidobacterium vansinderenii

Class: Carbohydrate metabolism. Proteins placed by automatic annotation (unreviewed entries).

Member: glucuronate isomerase (EC 5.3.1.12). Genes: Tam10B_1616 (A0A229VX25)
  D-glucuronate = D-fructuronate [RHEA:13049]
Member: mannonate dehydratase (EC 4.2.1.8). Genes: uxuA (Tam10B_1618, A0A229VWY7)
  D-mannonate = 2-dehydro-3-deoxy-D-gluconate + H2O [RHEA:20097]
Member: glucuronate isomerase (EC 5.3.1.12). Genes: uxaC (Tam10B_0509, A0A229W101)
  aldehydo-D-galacturonate = keto-D-tagaturonate [RHEA:27702]
  D-glucuronate = D-fructuronate [RHEA:13049]
